Reactions with no subsystem in Saccharomyces cerevisiae S288C (part 9 of 23)
Subsystem of ecYeastGEM (ecModels, model), a genome-scale metabolic model of Saccharomyces cerevisiae S288C. It holds 4361 reactions and 1138 genes.

1690. diglyceride (1-16:0, 2-18:1) transport, mitochondrial membrane-cytoplasm (reversible) (r_3676_REV)
   diglyceride (1-16:0, 2-18:1) [cytoplasm] => diglyceride (1-16:0, 2-18:1) [mitochondrial membrane]

1691. diglyceride (1-16:0, 2-18:1) transport, mitochondrial membrane-cytoplasm (r_3676)
   diglyceride (1-16:0, 2-18:1) [mitochondrial membrane] => diglyceride (1-16:0, 2-18:1) [cytoplasm]

1692. inositolphosphotransferase (PI (1-16:1, 2-18:1) MIPC-A (C24)) (No1) (r_3353No1)
   mannosylinositol phosphorylceramide A (C24) [Golgi] + 1-phosphatidyl-1D-myo-inositol (1-16:1, 2-18:1) [Golgi membrane] + 2.8144e-07 prot_P38954 [cytoplasm] => inositol phosphomannosylinositol phosphoceramide A (C24) [Golgi] + diglyceride (1-16:1, 2-18:1) [Golgi membrane]
   Genes: IPT1 [YDR072C]

1693. diglyceride (1-16:1, 2-18:1) transport, ER membrane-Golgi membrane (reversible) (r_3794_REV)
   diglyceride (1-16:1, 2-18:1) [Golgi membrane] => diglyceride (1-16:1, 2-18:1) [endoplasmic reticulum membrane]

1694. diglyceride (1-16:1, 2-18:1) transport, ER membrane-Golgi membrane (r_3794)
   diglyceride (1-16:1, 2-18:1) [endoplasmic reticulum membrane] => diglyceride (1-16:1, 2-18:1) [Golgi membrane]

1695. diglyceride (1-16:1, 2-18:1) [endoplasmic reticulum membrane] SLIME rxn (r_4091)
   diglyceride (1-16:1, 2-18:1) [endoplasmic reticulum membrane] => 0.592944 diglyceride backbone [endoplasmic reticulum membrane] + 0.254413 C16:1 chain [cytoplasm] + 0.282467 C18:1 chain [cytoplasm]
   Note: NOTES: pseudo-reaction part of the SLIMEr formalism (PR #112); units in mg/gDWh

1696. diglyceride (1-16:1, 2-18:1) transport, cytoplasm-ER membrane (reversible) (r_3559_REV)
   diglyceride (1-16:1, 2-18:1) [endoplasmic reticulum membrane] => diglyceride (1-16:1, 2-18:1) [cytoplasm]

1697. diglyceride (1-16:1, 2-18:1) transport, cytoplasm-ER membrane (r_3559)
   diglyceride (1-16:1, 2-18:1) [cytoplasm] => diglyceride (1-16:1, 2-18:1) [endoplasmic reticulum membrane]

1698. diglyceride (1-16:1, 2-18:1) transport, cytoplasm-lipid particle (r_3593)
   diglyceride (1-16:1, 2-18:1) [cytoplasm] => diglyceride (1-16:1, 2-18:1) [lipid particle]

1699. diglyceride (1-16:1, 2-18:1) transport, cytoplasm-lipid particle (reversible) (r_3593_REV)
   diglyceride (1-16:1, 2-18:1) [lipid particle] => diglyceride (1-16:1, 2-18:1) [cytoplasm]

1700. diglyceride (1-16:1, 2-18:1) transport, nucleus-cytoplasm (reversible) (r_3645_REV)
   diglyceride (1-16:1, 2-18:1) [cytoplasm] => diglyceride (1-16:1, 2-18:1) [nucleus]

1701. diglyceride (1-16:1, 2-18:1) transport, nucleus-cytoplasm (r_3645)
   diglyceride (1-16:1, 2-18:1) [nucleus] => diglyceride (1-16:1, 2-18:1) [cytoplasm]

1702. diglyceride (1-16:1, 2-18:1) transport, mitochondrial membrane-cytoplasm (reversible) (r_3677_REV)
   diglyceride (1-16:1, 2-18:1) [cytoplasm] => diglyceride (1-16:1, 2-18:1) [mitochondrial membrane]

1703. diglyceride (1-16:1, 2-18:1) transport, mitochondrial membrane-cytoplasm (r_3677)
   diglyceride (1-16:1, 2-18:1) [mitochondrial membrane] => diglyceride (1-16:1, 2-18:1) [cytoplasm]

1704. inositolphosphotransferase (PI (1-18:0, 2-18:1) MIPC-A (C24)) (No1) (r_3354No1)
   mannosylinositol phosphorylceramide A (C24) [Golgi] + 1-phosphatidyl-1D-myo-inositol (1-18:0, 2-18:1) [Golgi membrane] + 2.8144e-07 prot_P38954 [cytoplasm] => inositol phosphomannosylinositol phosphoceramide A (C24) [Golgi] + diglyceride (1-18:0, 2-18:1) [Golgi membrane]
   Genes: IPT1 [YDR072C]

1705. diglyceride (1-18:0, 2-18:1) transport, ER membrane-Golgi membrane (reversible) (r_3795_REV)
   diglyceride (1-18:0, 2-18:1) [Golgi membrane] => diglyceride (1-18:0, 2-18:1) [endoplasmic reticulum membrane]

1706. diglyceride (1-18:0, 2-18:1) transport, ER membrane-Golgi membrane (r_3795)
   diglyceride (1-18:0, 2-18:1) [endoplasmic reticulum membrane] => diglyceride (1-18:0, 2-18:1) [Golgi membrane]

1707. diglyceride (1-18:0, 2-18:1) [endoplasmic reticulum membrane] SLIME rxn (r_4093)
   diglyceride (1-18:0, 2-18:1) [endoplasmic reticulum membrane] => 0.623014 diglyceride backbone [endoplasmic reticulum membrane] + 0.284483 C18:0 chain [cytoplasm] + 0.282467 C18:1 chain [cytoplasm]
   Note: NOTES: pseudo-reaction part of the SLIMEr formalism (PR #112); units in mg/gDWh

1708. diglyceride (1-18:0, 2-18:1) transport, cytoplasm-ER membrane (reversible) (r_3560_REV)
   diglyceride (1-18:0, 2-18:1) [endoplasmic reticulum membrane] => diglyceride (1-18:0, 2-18:1) [cytoplasm]

1709. diglyceride (1-18:0, 2-18:1) transport, cytoplasm-ER membrane (r_3560)
   diglyceride (1-18:0, 2-18:1) [cytoplasm] => diglyceride (1-18:0, 2-18:1) [endoplasmic reticulum membrane]

1710. diglyceride (1-18:0, 2-18:1) transport, cytoplasm-lipid particle (r_3594)
   diglyceride (1-18:0, 2-18:1) [cytoplasm] => diglyceride (1-18:0, 2-18:1) [lipid particle]

1711. diglyceride (1-18:0, 2-18:1) transport, cytoplasm-lipid particle (reversible) (r_3594_REV)
   diglyceride (1-18:0, 2-18:1) [lipid particle] => diglyceride (1-18:0, 2-18:1) [cytoplasm]

1712. diglyceride (1-18:0, 2-18:1) transport, nucleus-cytoplasm (reversible) (r_3646_REV)
   diglyceride (1-18:0, 2-18:1) [cytoplasm] => diglyceride (1-18:0, 2-18:1) [nucleus]

1713. diglyceride (1-18:0, 2-18:1) transport, nucleus-cytoplasm (r_3646)
   diglyceride (1-18:0, 2-18:1) [nucleus] => diglyceride (1-18:0, 2-18:1) [cytoplasm]

1714. inositolphosphotransferase (PI (1-18:1, 2-18:1) MIPC-A (C24)) (No1) (r_3355No1)
   mannosylinositol phosphorylceramide A (C24) [Golgi] + 1-phosphatidyl-1D-myo-inositol (1-18:1, 2-18:1) [Golgi membrane] + 2.8144e-07 prot_P38954 [cytoplasm] => inositol phosphomannosylinositol phosphoceramide A (C24) [Golgi] + diglyceride (1-18:1, 2-18:1) [Golgi membrane]
   Genes: IPT1 [YDR072C]

1715. diglyceride (1-18:1, 2-18:1) transport, ER membrane-Golgi membrane (reversible) (r_3796_REV)
   diglyceride (1-18:1, 2-18:1) [Golgi membrane] => diglyceride (1-18:1, 2-18:1) [endoplasmic reticulum membrane]

1716. diglyceride (1-18:1, 2-18:1) transport, ER membrane-Golgi membrane (r_3796)
   diglyceride (1-18:1, 2-18:1) [endoplasmic reticulum membrane] => diglyceride (1-18:1, 2-18:1) [Golgi membrane]

1717. diglyceride (1-18:1, 2-18:1) [endoplasmic reticulum membrane] SLIME rxn (r_4095)
   diglyceride (1-18:1, 2-18:1) [endoplasmic reticulum membrane] => 0.620998 diglyceride backbone [endoplasmic reticulum membrane] + 0.564934 C18:1 chain [cytoplasm]
   Note: NOTES: pseudo-reaction part of the SLIMEr formalism (PR #112); units in mg/gDWh

1718. diglyceride (1-18:1, 2-18:1) transport, cytoplasm-ER membrane (reversible) (r_3561_REV)
   diglyceride (1-18:1, 2-18:1) [endoplasmic reticulum membrane] => diglyceride (1-18:1, 2-18:1) [cytoplasm]

1719. diglyceride (1-18:1, 2-18:1) transport, cytoplasm-ER membrane (r_3561)
   diglyceride (1-18:1, 2-18:1) [cytoplasm] => diglyceride (1-18:1, 2-18:1) [endoplasmic reticulum membrane]

1720. diglyceride (1-18:1, 2-18:1) transport, cytoplasm-lipid particle (r_3595)
   diglyceride (1-18:1, 2-18:1) [cytoplasm] => diglyceride (1-18:1, 2-18:1) [lipid particle]

1721. diglyceride (1-18:1, 2-18:1) transport, cytoplasm-lipid particle (reversible) (r_3595_REV)
   diglyceride (1-18:1, 2-18:1) [lipid particle] => diglyceride (1-18:1, 2-18:1) [cytoplasm]

1722. diglyceride (1-18:1, 2-18:1) transport, nucleus-cytoplasm (reversible) (r_3647_REV)
   diglyceride (1-18:1, 2-18:1) [cytoplasm] => diglyceride (1-18:1, 2-18:1) [nucleus]

1723. diglyceride (1-18:1, 2-18:1) transport, nucleus-cytoplasm (r_3647)
   diglyceride (1-18:1, 2-18:1) [nucleus] => diglyceride (1-18:1, 2-18:1) [cytoplasm]

1724. MIPC synthase (No2) (r_0747No2)
   pmet_r_0747 [Golgi] + 3.9179e-06 prot_P35206 [cytoplasm] + 3.9179e-06 prot_P33300 [cytoplasm] => GDP [Golgi] + H+ [Golgi] + mannosylinositol phosphorylceramide A (C24) [Golgi]
   Genes: CSG2 [YBR036C] and SUR1 [YPL057C]

1725. MIPC synthase (arm) (arm_r_0748)
   GDP-alpha-D-mannose + inositol-P-ceramide A (C26) => pmet_r_0748  (Golgi)
   Genes: (CSG2 [YBR036C] and CSH1 [YBR161W]) or (CSG2 [YBR036C] and SUR1 [YPL057C])

1726. MIPC synthase (No1) (r_0748No1)
   0.0029869 prot_P35206 [cytoplasm] + 0.0029869 prot_P38287 [cytoplasm] + pmet_r_0748 [Golgi] => GDP [Golgi] + H+ [Golgi] + mannosylinositol phosphorylceramide A (C26) [Golgi]
   Genes: CSG2 [YBR036C] and CSH1 [YBR161W]

1727. mannosylinositol phosphorylceramide A (C26) [Golgi] SLIME rxn (r_1514)
   mannosylinositol phosphorylceramide A (C26) [Golgi] => 1.08446 mannosylinositol phosphorylceramide backbone [Golgi] + 0.284483 C18:0 chain [cytoplasm] + 0.396698 C26:0 chain [cytoplasm]
   Note: NOTES: pseudo-reaction part of the SLIMEr formalism (PR #112); units in mg/gDWh

1728. MIPC transport (r_1942)
   mannosylinositol phosphorylceramide A (C26) [Golgi] => mannosylinositol phosphorylceramide A (C26) [endoplasmic reticulum]

1729. MIPC transport (reversible) (r_1942_REV)
   mannosylinositol phosphorylceramide A (C26) [endoplasmic reticulum] => mannosylinositol phosphorylceramide A (C26) [Golgi]

1730. inositolphosphotransferase (PI (1-16:0, 2-16:1) MIPC-A (C26)) (No1) (r_3356No1)
   mannosylinositol phosphorylceramide A (C26) [Golgi] + 1-phosphatidyl-1D-myo-inositol (1-16:0, 2-16:1) [Golgi membrane] + 2.8144e-07 prot_P38954 [cytoplasm] => inositol phosphomannosylinositol phosphoceramide A (C26) [Golgi] + diglyceride (1-16:0, 2-16:1) [Golgi membrane]
   Genes: IPT1 [YDR072C]

1731. inositol phosphomannosylinositol phosphoceramide A (C26) [Golgi] SLIME rxn (r_1480)
   inositol phosphomannosylinositol phosphoceramide A (C26) [Golgi] => 1.32658 inositol phosphomannosylinositol phosphoceramide backbone [Golgi] + 0.284483 C18:0 chain [cytoplasm] + 0.396698 C26:0 chain [cytoplasm]
   Note: NOTES: pseudo-reaction part of the SLIMEr formalism (PR #112); units in mg/gDWh

1732. M(IP)2C transport (r_1925)
   inositol phosphomannosylinositol phosphoceramide A (C26) [Golgi] => inositol phosphomannosylinositol phosphoceramide A (C26) [endoplasmic reticulum]

1733. M(IP)2C transport (reversible) (r_1925_REV)
   inositol phosphomannosylinositol phosphoceramide A (C26) [endoplasmic reticulum] => inositol phosphomannosylinositol phosphoceramide A (C26) [Golgi]

1734. inositolphosphotransferase (PI (1-16:1, 2-16:1) MIPC-A (C26)) (No1) (r_3357No1)
   mannosylinositol phosphorylceramide A (C26) [Golgi] + 1-phosphatidyl-1D-myo-inositol (1-16:1, 2-16:1) [Golgi membrane] + 2.8144e-07 prot_P38954 [cytoplasm] => inositol phosphomannosylinositol phosphoceramide A (C26) [Golgi] + diglyceride (1-16:1, 2-16:1) [Golgi membrane]
   Genes: IPT1 [YDR072C]

1735. inositolphosphotransferase (PI (1-18:0, 2-16:1) MIPC-A (C26)) (No1) (r_3358No1)
   mannosylinositol phosphorylceramide A (C26) [Golgi] + 1-phosphatidyl-1D-myo-inositol (1-18:0, 2-16:1) [Golgi membrane] + 2.8144e-07 prot_P38954 [cytoplasm] => inositol phosphomannosylinositol phosphoceramide A (C26) [Golgi] + diglyceride (1-18:0, 2-16:1) [Golgi membrane]
   Genes: IPT1 [YDR072C]

1736. inositolphosphotransferase (PI (1-18:1, 2-16:1) MIPC-A (C26)) (No1) (r_3359No1)
   mannosylinositol phosphorylceramide A (C26) [Golgi] + 1-phosphatidyl-1D-myo-inositol (1-18:1, 2-16:1) [Golgi membrane] + 2.8144e-07 prot_P38954 [cytoplasm] => inositol phosphomannosylinositol phosphoceramide A (C26) [Golgi] + diglyceride (1-18:1, 2-16:1) [Golgi membrane]
   Genes: IPT1 [YDR072C]

1737. inositolphosphotransferase (PI (1-16:0, 2-18:1) MIPC-A (C26)) (No1) (r_3360No1)
   mannosylinositol phosphorylceramide A (C26) [Golgi] + 1-phosphatidyl-1D-myo-inositol (1-16:0, 2-18:1) [Golgi membrane] + 2.8144e-07 prot_P38954 [cytoplasm] => inositol phosphomannosylinositol phosphoceramide A (C26) [Golgi] + diglyceride (1-16:0, 2-18:1) [Golgi membrane]
   Genes: IPT1 [YDR072C]

1738. inositolphosphotransferase (PI (1-16:1, 2-18:1) MIPC-A (C26)) (No1) (r_3361No1)
   mannosylinositol phosphorylceramide A (C26) [Golgi] + 1-phosphatidyl-1D-myo-inositol (1-16:1, 2-18:1) [Golgi membrane] + 2.8144e-07 prot_P38954 [cytoplasm] => inositol phosphomannosylinositol phosphoceramide A (C26) [Golgi] + diglyceride (1-16:1, 2-18:1) [Golgi membrane]
   Genes: IPT1 [YDR072C]

1739. inositolphosphotransferase (PI (1-18:0, 2-18:1) MIPC-A (C26)) (No1) (r_3362No1)
   mannosylinositol phosphorylceramide A (C26) [Golgi] + 1-phosphatidyl-1D-myo-inositol (1-18:0, 2-18:1) [Golgi membrane] + 2.8144e-07 prot_P38954 [cytoplasm] => inositol phosphomannosylinositol phosphoceramide A (C26) [Golgi] + diglyceride (1-18:0, 2-18:1) [Golgi membrane]
   Genes: IPT1 [YDR072C]

1740. inositolphosphotransferase (PI (1-18:1, 2-18:1) MIPC-A (C26)) (No1) (r_3363No1)
   mannosylinositol phosphorylceramide A (C26) [Golgi] + 1-phosphatidyl-1D-myo-inositol (1-18:1, 2-18:1) [Golgi membrane] + 2.8144e-07 prot_P38954 [cytoplasm] => inositol phosphomannosylinositol phosphoceramide A (C26) [Golgi] + diglyceride (1-18:1, 2-18:1) [Golgi membrane]
   Genes: IPT1 [YDR072C]

1741. MIPC synthase (No2) (r_0748No2)
   3.9179e-06 prot_P35206 [cytoplasm] + 3.9179e-06 prot_P33300 [cytoplasm] + pmet_r_0748 [Golgi] => GDP [Golgi] + H+ [Golgi] + mannosylinositol phosphorylceramide A (C26) [Golgi]
   Genes: CSG2 [YBR036C] and SUR1 [YPL057C]

1742. MIPC synthase (arm) (arm_r_0749)
   GDP-alpha-D-mannose + inositol-P-ceramide B' (C24) => pmet_r_0749  (Golgi)
   Genes: (CSG2 [YBR036C] and CSH1 [YBR161W]) or (CSG2 [YBR036C] and SUR1 [YPL057C])

1743. MIPC synthase (No1) (r_0749No1)
   0.0029869 prot_P35206 [cytoplasm] + 0.0029869 prot_P38287 [cytoplasm] + pmet_r_0749 [Golgi] => GDP [Golgi] + H+ [Golgi] + mannosylinositol phosphorylceramide B' (C24) [Golgi]
   Genes: CSG2 [YBR036C] and CSH1 [YBR161W]

1744. mannosylinositol phosphorylceramide B' (C24) [Golgi] SLIME rxn (r_1509)
   mannosylinositol phosphorylceramide B' (C24) [Golgi] => 1.07241 mannosylinositol phosphorylceramide backbone [Golgi] + 0.284483 C18:0 chain [cytoplasm] + 0.368644 C24:0 chain [cytoplasm]
   Note: NOTES: pseudo-reaction part of the SLIMEr formalism (PR #112); units in mg/gDWh

1745. MIPC transport (r_1939)
   mannosylinositol phosphorylceramide B' (C24) [Golgi] => mannosylinositol phosphorylceramide B' (C24) [endoplasmic reticulum]

1746. MIPC transport (reversible) (r_1939_REV)
   mannosylinositol phosphorylceramide B' (C24) [endoplasmic reticulum] => mannosylinositol phosphorylceramide B' (C24) [Golgi]

1747. inositolphosphotransferase (PI (1-16:0, 2-16:1) MIPC-B' (C24)) (No1) (r_3364No1)
   mannosylinositol phosphorylceramide B' (C24) [Golgi] + 1-phosphatidyl-1D-myo-inositol (1-16:0, 2-16:1) [Golgi membrane] + 2.8144e-07 prot_P38954 [cytoplasm] => inositol phosphomannosylinositol phosphoceramide B' (C24) [Golgi] + diglyceride (1-16:0, 2-16:1) [Golgi membrane]
   Genes: IPT1 [YDR072C]

1748. inositol phosphomannosylinositol phosphoceramide B' (C24) [Golgi] SLIME rxn (r_1481)
   inositol phosphomannosylinositol phosphoceramide B' (C24) [Golgi] => 1.31453 inositol phosphomannosylinositol phosphoceramide backbone [Golgi] + 0.284483 C18:0 chain [cytoplasm] + 0.368644 C24:0 chain [cytoplasm]
   Note: NOTES: pseudo-reaction part of the SLIMEr formalism (PR #112); units in mg/gDWh

1749. M(IP)2C transport (r_1922)
   inositol phosphomannosylinositol phosphoceramide B' (C24) [Golgi] => inositol phosphomannosylinositol phosphoceramide B' (C24) [endoplasmic reticulum]

1750. M(IP)2C transport (reversible) (r_1922_REV)
   inositol phosphomannosylinositol phosphoceramide B' (C24) [endoplasmic reticulum] => inositol phosphomannosylinositol phosphoceramide B' (C24) [Golgi]

1751. inositolphosphotransferase (PI (1-16:1, 2-16:1) MIPC-B' (C24)) (No1) (r_3365No1)
   mannosylinositol phosphorylceramide B' (C24) [Golgi] + 1-phosphatidyl-1D-myo-inositol (1-16:1, 2-16:1) [Golgi membrane] + 2.8144e-07 prot_P38954 [cytoplasm] => inositol phosphomannosylinositol phosphoceramide B' (C24) [Golgi] + diglyceride (1-16:1, 2-16:1) [Golgi membrane]
   Genes: IPT1 [YDR072C]

1752. inositolphosphotransferase (PI (1-18:0, 2-16:1) MIPC-B' (C24)) (No1) (r_3366No1)
   mannosylinositol phosphorylceramide B' (C24) [Golgi] + 1-phosphatidyl-1D-myo-inositol (1-18:0, 2-16:1) [Golgi membrane] + 2.8144e-07 prot_P38954 [cytoplasm] => inositol phosphomannosylinositol phosphoceramide B' (C24) [Golgi] + diglyceride (1-18:0, 2-16:1) [Golgi membrane]
   Genes: IPT1 [YDR072C]

1753. inositolphosphotransferase (PI (1-18:1, 2-16:1) MIPC-B' (C24)) (No1) (r_3367No1)
   mannosylinositol phosphorylceramide B' (C24) [Golgi] + 1-phosphatidyl-1D-myo-inositol (1-18:1, 2-16:1) [Golgi membrane] + 2.8144e-07 prot_P38954 [cytoplasm] => inositol phosphomannosylinositol phosphoceramide B' (C24) [Golgi] + diglyceride (1-18:1, 2-16:1) [Golgi membrane]
   Genes: IPT1 [YDR072C]

1754. inositolphosphotransferase (PI (1-16:0, 2-18:1) MIPC-B' (C24)) (No1) (r_3368No1)
   mannosylinositol phosphorylceramide B' (C24) [Golgi] + 1-phosphatidyl-1D-myo-inositol (1-16:0, 2-18:1) [Golgi membrane] + 2.8144e-07 prot_P38954 [cytoplasm] => inositol phosphomannosylinositol phosphoceramide B' (C24) [Golgi] + diglyceride (1-16:0, 2-18:1) [Golgi membrane]
   Genes: IPT1 [YDR072C]

1755. inositolphosphotransferase (PI (1-16:1, 2-18:1) MIPC-B' (C24)) (No1) (r_3369No1)
   mannosylinositol phosphorylceramide B' (C24) [Golgi] + 1-phosphatidyl-1D-myo-inositol (1-16:1, 2-18:1) [Golgi membrane] + 2.8144e-07 prot_P38954 [cytoplasm] => inositol phosphomannosylinositol phosphoceramide B' (C24) [Golgi] + diglyceride (1-16:1, 2-18:1) [Golgi membrane]
   Genes: IPT1 [YDR072C]

1756. inositolphosphotransferase (PI (1-18:0, 2-18:1) MIPC-B' (C24)) (No1) (r_3370No1)
   mannosylinositol phosphorylceramide B' (C24) [Golgi] + 1-phosphatidyl-1D-myo-inositol (1-18:0, 2-18:1) [Golgi membrane] + 2.8144e-07 prot_P38954 [cytoplasm] => inositol phosphomannosylinositol phosphoceramide B' (C24) [Golgi] + diglyceride (1-18:0, 2-18:1) [Golgi membrane]
   Genes: IPT1 [YDR072C]

1757. inositolphosphotransferase (PI (1-18:1, 2-18:1) MIPC-B' (C24)) (No1) (r_3371No1)
   mannosylinositol phosphorylceramide B' (C24) [Golgi] + 1-phosphatidyl-1D-myo-inositol (1-18:1, 2-18:1) [Golgi membrane] + 2.8144e-07 prot_P38954 [cytoplasm] => inositol phosphomannosylinositol phosphoceramide B' (C24) [Golgi] + diglyceride (1-18:1, 2-18:1) [Golgi membrane]
   Genes: IPT1 [YDR072C]

1758. MIPC synthase (No2) (r_0749No2)
   3.9179e-06 prot_P35206 [cytoplasm] + 3.9179e-06 prot_P33300 [cytoplasm] + pmet_r_0749 [Golgi] => GDP [Golgi] + H+ [Golgi] + mannosylinositol phosphorylceramide B' (C24) [Golgi]
   Genes: CSG2 [YBR036C] and SUR1 [YPL057C]

1759. MIPC synthase (arm) (arm_r_0750)
   GDP-alpha-D-mannose + inositol-P-ceramide B' (C26) => pmet_r_0750  (Golgi)
   Genes: (CSG2 [YBR036C] and CSH1 [YBR161W]) or (CSG2 [YBR036C] and SUR1 [YPL057C])

1760. MIPC synthase (No1) (r_0750No1)
   0.0029869 prot_P35206 [cytoplasm] + 0.0029869 prot_P38287 [cytoplasm] + pmet_r_0750 [Golgi] => GDP [Golgi] + H+ [Golgi] + mannosylinositol phosphorylceramide B' (C26) [Golgi]
   Genes: CSG2 [YBR036C] and CSH1 [YBR161W]

1761. mannosylinositol phosphorylceramide B' (C26) [Golgi] SLIME rxn (r_1510)
   mannosylinositol phosphorylceramide B' (C26) [Golgi] => 1.10046 mannosylinositol phosphorylceramide backbone [Golgi] + 0.284483 C18:0 chain [cytoplasm] + 0.396698 C26:0 chain [cytoplasm]
   Note: NOTES: pseudo-reaction part of the SLIMEr formalism (PR #112); units in mg/gDWh

1762. MIPC transport (r_1944)
   mannosylinositol phosphorylceramide B' (C26) [Golgi] => mannosylinositol phosphorylceramide B' (C26) [endoplasmic reticulum]

1763. MIPC transport (reversible) (r_1944_REV)
   mannosylinositol phosphorylceramide B' (C26) [endoplasmic reticulum] => mannosylinositol phosphorylceramide B' (C26) [Golgi]

1764. inositolphosphotransferase (PI (1-16:0, 2-16:1) MIPC-B' (C26)) (No1) (r_3372No1)
   mannosylinositol phosphorylceramide B' (C26) [Golgi] + 1-phosphatidyl-1D-myo-inositol (1-16:0, 2-16:1) [Golgi membrane] + 2.8144e-07 prot_P38954 [cytoplasm] => inositol phosphomannosylinositol phosphoceramide B' (C26) [Golgi] + diglyceride (1-16:0, 2-16:1) [Golgi membrane]
   Genes: IPT1 [YDR072C]

1765. inositol phosphomannosylinositol phosphoceramide B' (C26) [Golgi] SLIME rxn (r_1482)
   inositol phosphomannosylinositol phosphoceramide B' (C26) [Golgi] => 1.34258 inositol phosphomannosylinositol phosphoceramide backbone [Golgi] + 0.284483 C18:0 chain [cytoplasm] + 0.396698 C26:0 chain [cytoplasm]
   Note: NOTES: pseudo-reaction part of the SLIMEr formalism (PR #112); units in mg/gDWh

1766. M(IP)2C transport (r_1927)
   inositol phosphomannosylinositol phosphoceramide B' (C26) [Golgi] => inositol phosphomannosylinositol phosphoceramide B' (C26) [endoplasmic reticulum]

1767. M(IP)2C transport (reversible) (r_1927_REV)
   inositol phosphomannosylinositol phosphoceramide B' (C26) [endoplasmic reticulum] => inositol phosphomannosylinositol phosphoceramide B' (C26) [Golgi]

1768. inositolphosphotransferase (PI (1-16:1, 2-16:1) MIPC-B' (C26)) (No1) (r_3373No1)
   mannosylinositol phosphorylceramide B' (C26) [Golgi] + 1-phosphatidyl-1D-myo-inositol (1-16:1, 2-16:1) [Golgi membrane] + 2.8144e-07 prot_P38954 [cytoplasm] => inositol phosphomannosylinositol phosphoceramide B' (C26) [Golgi] + diglyceride (1-16:1, 2-16:1) [Golgi membrane]
   Genes: IPT1 [YDR072C]

1769. inositolphosphotransferase (PI (1-18:0, 2-16:1) MIPC-B' (C26)) (No1) (r_3374No1)
   mannosylinositol phosphorylceramide B' (C26) [Golgi] + 1-phosphatidyl-1D-myo-inositol (1-18:0, 2-16:1) [Golgi membrane] + 2.8144e-07 prot_P38954 [cytoplasm] => inositol phosphomannosylinositol phosphoceramide B' (C26) [Golgi] + diglyceride (1-18:0, 2-16:1) [Golgi membrane]
   Genes: IPT1 [YDR072C]

1770. inositolphosphotransferase (PI (1-18:1, 2-16:1) MIPC-B' (C26)) (No1) (r_3375No1)
   mannosylinositol phosphorylceramide B' (C26) [Golgi] + 1-phosphatidyl-1D-myo-inositol (1-18:1, 2-16:1) [Golgi membrane] + 2.8144e-07 prot_P38954 [cytoplasm] => inositol phosphomannosylinositol phosphoceramide B' (C26) [Golgi] + diglyceride (1-18:1, 2-16:1) [Golgi membrane]
   Genes: IPT1 [YDR072C]

1771. inositolphosphotransferase (PI (1-16:0, 2-18:1) MIPC-B' (C26)) (No1) (r_3376No1)
   mannosylinositol phosphorylceramide B' (C26) [Golgi] + 1-phosphatidyl-1D-myo-inositol (1-16:0, 2-18:1) [Golgi membrane] + 2.8144e-07 prot_P38954 [cytoplasm] => inositol phosphomannosylinositol phosphoceramide B' (C26) [Golgi] + diglyceride (1-16:0, 2-18:1) [Golgi membrane]
   Genes: IPT1 [YDR072C]

1772. inositolphosphotransferase (PI (1-16:1, 2-18:1) MIPC-B' (C26)) (No1) (r_3377No1)
   mannosylinositol phosphorylceramide B' (C26) [Golgi] + 1-phosphatidyl-1D-myo-inositol (1-16:1, 2-18:1) [Golgi membrane] + 2.8144e-07 prot_P38954 [cytoplasm] => inositol phosphomannosylinositol phosphoceramide B' (C26) [Golgi] + diglyceride (1-16:1, 2-18:1) [Golgi membrane]
   Genes: IPT1 [YDR072C]

1773. inositolphosphotransferase (PI (1-18:0, 2-18:1) MIPC-B' (C26)) (No1) (r_3378No1)
   mannosylinositol phosphorylceramide B' (C26) [Golgi] + 1-phosphatidyl-1D-myo-inositol (1-18:0, 2-18:1) [Golgi membrane] + 2.8144e-07 prot_P38954 [cytoplasm] => inositol phosphomannosylinositol phosphoceramide B' (C26) [Golgi] + diglyceride (1-18:0, 2-18:1) [Golgi membrane]
   Genes: IPT1 [YDR072C]

1774. inositolphosphotransferase (PI (1-18:1, 2-18:1) MIPC-B' (C26)) (No1) (r_3379No1)
   mannosylinositol phosphorylceramide B' (C26) [Golgi] + 1-phosphatidyl-1D-myo-inositol (1-18:1, 2-18:1) [Golgi membrane] + 2.8144e-07 prot_P38954 [cytoplasm] => inositol phosphomannosylinositol phosphoceramide B' (C26) [Golgi] + diglyceride (1-18:1, 2-18:1) [Golgi membrane]
   Genes: IPT1 [YDR072C]

1775. MIPC synthase (No2) (r_0750No2)
   3.9179e-06 prot_P35206 [cytoplasm] + 3.9179e-06 prot_P33300 [cytoplasm] + pmet_r_0750 [Golgi] => GDP [Golgi] + H+ [Golgi] + mannosylinositol phosphorylceramide B' (C26) [Golgi]
   Genes: CSG2 [YBR036C] and SUR1 [YPL057C]

1776. MIPC synthase (arm) (arm_r_0751)
   GDP-alpha-D-mannose + inositol-P-ceramide B (C24) => pmet_r_0751  (Golgi)
   Genes: (CSG2 [YBR036C] and CSH1 [YBR161W]) or (CSG2 [YBR036C] and SUR1 [YPL057C])

1777. MIPC synthase (No1) (r_0751No1)
   0.0029869 prot_P35206 [cytoplasm] + 0.0029869 prot_P38287 [cytoplasm] + pmet_r_0751 [Golgi] => GDP [Golgi] + H+ [Golgi] + mannosylinositol phosphorylceramide B (C24) [Golgi]
   Genes: CSG2 [YBR036C] and CSH1 [YBR161W]

1778. mannosylinositol phosphorylceramide B (C24) [Golgi] SLIME rxn (r_1515)
   mannosylinositol phosphorylceramide B (C24) [Golgi] => 1.07241 mannosylinositol phosphorylceramide backbone [Golgi] + 0.284483 C18:0 chain [cytoplasm] + 0.368644 C24:0 chain [cytoplasm]
   Note: NOTES: pseudo-reaction part of the SLIMEr formalism (PR #112); units in mg/gDWh

1779. MIPC transport (r_1938)
   mannosylinositol phosphorylceramide B (C24) [Golgi] => mannosylinositol phosphorylceramide B (C24) [endoplasmic reticulum]

1780. MIPC transport (reversible) (r_1938_REV)
   mannosylinositol phosphorylceramide B (C24) [endoplasmic reticulum] => mannosylinositol phosphorylceramide B (C24) [Golgi]

1781. inositolphosphotransferase (PI (1-16:0, 2-16:1) MIPC-B (C24)) (No1) (r_3380No1)
   mannosylinositol phosphorylceramide B (C24) [Golgi] + 1-phosphatidyl-1D-myo-inositol (1-16:0, 2-16:1) [Golgi membrane] + 2.8144e-07 prot_P38954 [cytoplasm] => inositol phosphomannosylinositol phosphoceramide B (C24) [Golgi] + diglyceride (1-16:0, 2-16:1) [Golgi membrane]
   Genes: IPT1 [YDR072C]

1782. inositol phosphomannosylinositol phosphoceramide B (C24) [Golgi] SLIME rxn (r_1483)
   inositol phosphomannosylinositol phosphoceramide B (C24) [Golgi] => 1.31453 inositol phosphomannosylinositol phosphoceramide backbone [Golgi] + 0.284483 C18:0 chain [cytoplasm] + 0.368644 C24:0 chain [cytoplasm]
   Note: NOTES: pseudo-reaction part of the SLIMEr formalism (PR #112); units in mg/gDWh

1783. M(IP)2C transport (r_1921)
   inositol phosphomannosylinositol phosphoceramide B (C24) [Golgi] => inositol phosphomannosylinositol phosphoceramide B (C24) [endoplasmic reticulum]

1784. M(IP)2C transport (reversible) (r_1921_REV)
   inositol phosphomannosylinositol phosphoceramide B (C24) [endoplasmic reticulum] => inositol phosphomannosylinositol phosphoceramide B (C24) [Golgi]

1785. inositolphosphotransferase (PI (1-16:1, 2-16:1) MIPC-B (C24)) (No1) (r_3381No1)
   mannosylinositol phosphorylceramide B (C24) [Golgi] + 1-phosphatidyl-1D-myo-inositol (1-16:1, 2-16:1) [Golgi membrane] + 2.8144e-07 prot_P38954 [cytoplasm] => inositol phosphomannosylinositol phosphoceramide B (C24) [Golgi] + diglyceride (1-16:1, 2-16:1) [Golgi membrane]
   Genes: IPT1 [YDR072C]

1786. inositolphosphotransferase (PI (1-18:0, 2-16:1) MIPC-B (C24)) (No1) (r_3382No1)
   mannosylinositol phosphorylceramide B (C24) [Golgi] + 1-phosphatidyl-1D-myo-inositol (1-18:0, 2-16:1) [Golgi membrane] + 2.8144e-07 prot_P38954 [cytoplasm] => inositol phosphomannosylinositol phosphoceramide B (C24) [Golgi] + diglyceride (1-18:0, 2-16:1) [Golgi membrane]
   Genes: IPT1 [YDR072C]

1787. inositolphosphotransferase (PI (1-18:1, 2-16:1) MIPC-B (C24)) (No1) (r_3383No1)
   mannosylinositol phosphorylceramide B (C24) [Golgi] + 1-phosphatidyl-1D-myo-inositol (1-18:1, 2-16:1) [Golgi membrane] + 2.8144e-07 prot_P38954 [cytoplasm] => inositol phosphomannosylinositol phosphoceramide B (C24) [Golgi] + diglyceride (1-18:1, 2-16:1) [Golgi membrane]
   Genes: IPT1 [YDR072C]

1788. inositolphosphotransferase (PI (1-16:0, 2-18:1) MIPC-B (C24)) (No1) (r_3384No1)
   mannosylinositol phosphorylceramide B (C24) [Golgi] + 1-phosphatidyl-1D-myo-inositol (1-16:0, 2-18:1) [Golgi membrane] + 2.8144e-07 prot_P38954 [cytoplasm] => inositol phosphomannosylinositol phosphoceramide B (C24) [Golgi] + diglyceride (1-16:0, 2-18:1) [Golgi membrane]
   Genes: IPT1 [YDR072C]

1789. inositolphosphotransferase (PI (1-16:1, 2-18:1) MIPC-B (C24)) (No1) (r_3385No1)
   mannosylinositol phosphorylceramide B (C24) [Golgi] + 1-phosphatidyl-1D-myo-inositol (1-16:1, 2-18:1) [Golgi membrane] + 2.8144e-07 prot_P38954 [cytoplasm] => inositol phosphomannosylinositol phosphoceramide B (C24) [Golgi] + diglyceride (1-16:1, 2-18:1) [Golgi membrane]
   Genes: IPT1 [YDR072C]

1790. inositolphosphotransferase (PI (1-18:0, 2-18:1) MIPC-B (C24)) (No1) (r_3386No1)
   mannosylinositol phosphorylceramide B (C24) [Golgi] + 1-phosphatidyl-1D-myo-inositol (1-18:0, 2-18:1) [Golgi membrane] + 2.8144e-07 prot_P38954 [cytoplasm] => inositol phosphomannosylinositol phosphoceramide B (C24) [Golgi] + diglyceride (1-18:0, 2-18:1) [Golgi membrane]
   Genes: IPT1 [YDR072C]

1791. inositolphosphotransferase (PI (1-18:1, 2-18:1) MIPC-B (C24)) (No1) (r_3387No1)
   mannosylinositol phosphorylceramide B (C24) [Golgi] + 1-phosphatidyl-1D-myo-inositol (1-18:1, 2-18:1) [Golgi membrane] + 2.8144e-07 prot_P38954 [cytoplasm] => inositol phosphomannosylinositol phosphoceramide B (C24) [Golgi] + diglyceride (1-18:1, 2-18:1) [Golgi membrane]
   Genes: IPT1 [YDR072C]

1792. MIPC synthase (No2) (r_0751No2)
   3.9179e-06 prot_P35206 [cytoplasm] + 3.9179e-06 prot_P33300 [cytoplasm] + pmet_r_0751 [Golgi] => GDP [Golgi] + H+ [Golgi] + mannosylinositol phosphorylceramide B (C24) [Golgi]
   Genes: CSG2 [YBR036C] and SUR1 [YPL057C]

1793. MIPC synthase (arm) (arm_r_0752)
   GDP-alpha-D-mannose + inositol-P-ceramide B (C26) => pmet_r_0752  (Golgi)
   Genes: (CSG2 [YBR036C] and CSH1 [YBR161W]) or (CSG2 [YBR036C] and SUR1 [YPL057C])

1794. MIPC synthase (No1) (r_0752No1)
   0.0029869 prot_P35206 [cytoplasm] + 0.0029869 prot_P38287 [cytoplasm] + pmet_r_0752 [Golgi] => GDP [Golgi] + H+ [Golgi] + mannosylinositol phosphorylceramide B (C26) [Golgi]
   Genes: CSG2 [YBR036C] and CSH1 [YBR161W]

1795. mannosylinositol phosphorylceramide B (C26) [Golgi] SLIME rxn (r_1516)
   mannosylinositol phosphorylceramide B (C26) [Golgi] => 1.10046 mannosylinositol phosphorylceramide backbone [Golgi] + 0.284483 C18:0 chain [cytoplasm] + 0.396698 C26:0 chain [cytoplasm]
   Note: NOTES: pseudo-reaction part of the SLIMEr formalism (PR #112); units in mg/gDWh

1796. MIPC transport (r_1943)
   mannosylinositol phosphorylceramide B (C26) [Golgi] => mannosylinositol phosphorylceramide B (C26) [endoplasmic reticulum]

1797. MIPC transport (reversible) (r_1943_REV)
   mannosylinositol phosphorylceramide B (C26) [endoplasmic reticulum] => mannosylinositol phosphorylceramide B (C26) [Golgi]

1798. inositolphosphotransferase (PI (1-16:0, 2-16:1) MIPC-B (C26)) (No1) (r_3388No1)
   mannosylinositol phosphorylceramide B (C26) [Golgi] + 1-phosphatidyl-1D-myo-inositol (1-16:0, 2-16:1) [Golgi membrane] + 2.8144e-07 prot_P38954 [cytoplasm] => inositol phosphomannosylinositol phosphoceramide B (C26) [Golgi] + diglyceride (1-16:0, 2-16:1) [Golgi membrane]
   Genes: IPT1 [YDR072C]

1799. inositol phosphomannosylinositol phosphoceramide B (C26) [Golgi] SLIME rxn (r_1484)
   inositol phosphomannosylinositol phosphoceramide B (C26) [Golgi] => 1.34258 inositol phosphomannosylinositol phosphoceramide backbone [Golgi] + 0.284483 C18:0 chain [cytoplasm] + 0.396698 C26:0 chain [cytoplasm]
   Note: NOTES: pseudo-reaction part of the SLIMEr formalism (PR #112); units in mg/gDWh

1800. M(IP)2C transport (r_1926)
   inositol phosphomannosylinositol phosphoceramide B (C26) [Golgi] => inositol phosphomannosylinositol phosphoceramide B (C26) [endoplasmic reticulum]

1801. M(IP)2C transport (reversible) (r_1926_REV)
   inositol phosphomannosylinositol phosphoceramide B (C26) [endoplasmic reticulum] => inositol phosphomannosylinositol phosphoceramide B (C26) [Golgi]

1802. inositolphosphotransferase (PI (1-16:1, 2-16:1) MIPC-B (C26)) (No1) (r_3389No1)
   mannosylinositol phosphorylceramide B (C26) [Golgi] + 1-phosphatidyl-1D-myo-inositol (1-16:1, 2-16:1) [Golgi membrane] + 2.8144e-07 prot_P38954 [cytoplasm] => inositol phosphomannosylinositol phosphoceramide B (C26) [Golgi] + diglyceride (1-16:1, 2-16:1) [Golgi membrane]
   Genes: IPT1 [YDR072C]

1803. inositolphosphotransferase (PI (1-18:0, 2-16:1) MIPC-B (C26)) (No1) (r_3390No1)
   mannosylinositol phosphorylceramide B (C26) [Golgi] + 1-phosphatidyl-1D-myo-inositol (1-18:0, 2-16:1) [Golgi membrane] + 2.8144e-07 prot_P38954 [cytoplasm] => inositol phosphomannosylinositol phosphoceramide B (C26) [Golgi] + diglyceride (1-18:0, 2-16:1) [Golgi membrane]
   Genes: IPT1 [YDR072C]

1804. inositolphosphotransferase (PI (1-18:1, 2-16:1) MIPC-B (C26)) (No1) (r_3391No1)
   mannosylinositol phosphorylceramide B (C26) [Golgi] + 1-phosphatidyl-1D-myo-inositol (1-18:1, 2-16:1) [Golgi membrane] + 2.8144e-07 prot_P38954 [cytoplasm] => inositol phosphomannosylinositol phosphoceramide B (C26) [Golgi] + diglyceride (1-18:1, 2-16:1) [Golgi membrane]
   Genes: IPT1 [YDR072C]

1805. inositolphosphotransferase (PI (1-16:0, 2-18:1) MIPC-B (C26)) (No1) (r_3392No1)
   mannosylinositol phosphorylceramide B (C26) [Golgi] + 1-phosphatidyl-1D-myo-inositol (1-16:0, 2-18:1) [Golgi membrane] + 2.8144e-07 prot_P38954 [cytoplasm] => inositol phosphomannosylinositol phosphoceramide B (C26) [Golgi] + diglyceride (1-16:0, 2-18:1) [Golgi membrane]
   Genes: IPT1 [YDR072C]

1806. inositolphosphotransferase (PI (1-16:1, 2-18:1) MIPC-B (C26)) (No1) (r_3393No1)
   mannosylinositol phosphorylceramide B (C26) [Golgi] + 1-phosphatidyl-1D-myo-inositol (1-16:1, 2-18:1) [Golgi membrane] + 2.8144e-07 prot_P38954 [cytoplasm] => inositol phosphomannosylinositol phosphoceramide B (C26) [Golgi] + diglyceride (1-16:1, 2-18:1) [Golgi membrane]
   Genes: IPT1 [YDR072C]

1807. inositolphosphotransferase (PI (1-18:0, 2-18:1) MIPC-B (C26)) (No1) (r_3394No1)
   mannosylinositol phosphorylceramide B (C26) [Golgi] + 1-phosphatidyl-1D-myo-inositol (1-18:0, 2-18:1) [Golgi membrane] + 2.8144e-07 prot_P38954 [cytoplasm] => inositol phosphomannosylinositol phosphoceramide B (C26) [Golgi] + diglyceride (1-18:0, 2-18:1) [Golgi membrane]
   Genes: IPT1 [YDR072C]

1808. inositolphosphotransferase (PI (1-18:1, 2-18:1) MIPC-B (C26)) (No1) (r_3395No1)
   mannosylinositol phosphorylceramide B (C26) [Golgi] + 1-phosphatidyl-1D-myo-inositol (1-18:1, 2-18:1) [Golgi membrane] + 2.8144e-07 prot_P38954 [cytoplasm] => inositol phosphomannosylinositol phosphoceramide B (C26) [Golgi] + diglyceride (1-18:1, 2-18:1) [Golgi membrane]
   Genes: IPT1 [YDR072C]

1809. MIPC synthase (No2) (r_0752No2)
   3.9179e-06 prot_P35206 [cytoplasm] + 3.9179e-06 prot_P33300 [cytoplasm] + pmet_r_0752 [Golgi] => GDP [Golgi] + H+ [Golgi] + mannosylinositol phosphorylceramide B (C26) [Golgi]
   Genes: CSG2 [YBR036C] and SUR1 [YPL057C]

1810. MIPC synthase (arm) (arm_r_0753)
   GDP-alpha-D-mannose + inositol-P-ceramide C (C24) => pmet_r_0753  (Golgi)
   Genes: (CSG2 [YBR036C] and CSH1 [YBR161W]) or (CSG2 [YBR036C] and SUR1 [YPL057C])

1811. MIPC synthase (No1) (r_0753No1)
   0.0029869 prot_P35206 [cytoplasm] + 0.0029869 prot_P38287 [cytoplasm] + pmet_r_0753 [Golgi] => GDP [Golgi] + H+ [Golgi] + mannosylinositol phosphorylceramide C (C24) [Golgi]
   Genes: CSG2 [YBR036C] and CSH1 [YBR161W]

1812. mannosylinositol phosphorylceramide C (C24) [Golgi] SLIME rxn (r_1511)
   mannosylinositol phosphorylceramide C (C24) [Golgi] => 1.08841 mannosylinositol phosphorylceramide backbone [Golgi] + 0.284483 C18:0 chain [cytoplasm] + 0.368644 C24:0 chain [cytoplasm]
   Note: NOTES: pseudo-reaction part of the SLIMEr formalism (PR #112); units in mg/gDWh

1813. MIPC transport (r_1940)
   mannosylinositol phosphorylceramide C (C24) [Golgi] => mannosylinositol phosphorylceramide C (C24) [endoplasmic reticulum]

1814. MIPC transport (reversible) (r_1940_REV)
   mannosylinositol phosphorylceramide C (C24) [endoplasmic reticulum] => mannosylinositol phosphorylceramide C (C24) [Golgi]

1815. inositolphosphotransferase (PI (1-16:0, 2-16:1) MIPC-C (C24)) (No1) (r_3396No1)
   mannosylinositol phosphorylceramide C (C24) [Golgi] + 1-phosphatidyl-1D-myo-inositol (1-16:0, 2-16:1) [Golgi membrane] + 2.8144e-07 prot_P38954 [cytoplasm] => inositol phosphomannosylinositol phosphoceramide C (C24) [Golgi] + diglyceride (1-16:0, 2-16:1) [Golgi membrane]
   Genes: IPT1 [YDR072C]

1816. inositol phosphomannosylinositol phosphoceramide C (C24) [Golgi] SLIME rxn (r_1485)
   inositol phosphomannosylinositol phosphoceramide C (C24) [Golgi] => 1.33053 inositol phosphomannosylinositol phosphoceramide backbone [Golgi] + 0.284483 C18:0 chain [cytoplasm] + 0.368644 C24:0 chain [cytoplasm]
   Note: NOTES: pseudo-reaction part of the SLIMEr formalism (PR #112); units in mg/gDWh

1817. M(IP)2C transport (r_1923)
   inositol phosphomannosylinositol phosphoceramide C (C24) [Golgi] => inositol phosphomannosylinositol phosphoceramide C (C24) [endoplasmic reticulum]

1818. M(IP)2C transport (reversible) (r_1923_REV)
   inositol phosphomannosylinositol phosphoceramide C (C24) [endoplasmic reticulum] => inositol phosphomannosylinositol phosphoceramide C (C24) [Golgi]

1819. inositolphosphotransferase (PI (1-16:1, 2-16:1) MIPC-C (C24)) (No1) (r_3397No1)
   mannosylinositol phosphorylceramide C (C24) [Golgi] + 1-phosphatidyl-1D-myo-inositol (1-16:1, 2-16:1) [Golgi membrane] + 2.8144e-07 prot_P38954 [cytoplasm] => inositol phosphomannosylinositol phosphoceramide C (C24) [Golgi] + diglyceride (1-16:1, 2-16:1) [Golgi membrane]
   Genes: IPT1 [YDR072C]